Organism: Mangrovivirga cuniculi R1DC9, genome GCF_005166025.1 (Bacteroidota); 1 of 3 orthologous groups of one pathway present.

- LipA, Lipoate synthase (COG0320; EC 2.8.1.8): DCC35_RS01615 (WP_137089142.1, 295 aa)
Not found in this genome: LipB (COG0321), LplA (COG0095)

Pathway or system: Lipoate biosynthesis.
